# Vesicle trafficking > post-Golgi trafficking > clathrin coated vesicle (CCV) machinery > AP-5 cargo adaptor complex

Organism: Setaria viridis
Source: MapMan bin assignment (PLAZA 5.0)

Vesicle trafficking > post-Golgi trafficking > clathrin coated vesicle (CCV) machinery > AP-5 cargo adaptor complex > large subunit zeta (AP5Z) (2):
- LOC117847946 (uncharacterized LOC117847946)
- Sevir.7G258625

Vesicle trafficking > post-Golgi trafficking > clathrin coated vesicle (CCV) machinery > AP-5 cargo adaptor complex > large subunit beta (AP5B) (1):
LOC117841677

Vesicle trafficking > post-Golgi trafficking > clathrin coated vesicle (CCV) machinery > AP-5 cargo adaptor complex > medium subunit mu (AP5M) (1):
- LOC117848102 (AP-5 complex subunit mu)

Identifier: 22.3.1.6
Parent bin: Vesicle trafficking > post-Golgi trafficking > clathrin coated vesicle (CCV) machinery
Child terms with annotated genes: Vesicle trafficking > post-Golgi trafficking > clathrin coated vesicle (CCV) machinery > AP-5 cargo adaptor complex > large subunit zeta (AP5Z) (2); Vesicle trafficking > post-Golgi trafficking > clathrin coated vesicle (CCV) machinery > AP-5 cargo adaptor complex > large subunit beta (AP5B) (1); Vesicle trafficking > post-Golgi trafficking > clathrin coated vesicle (CCV) machinery > AP-5 cargo adaptor complex > medium subunit mu (AP5M) (1)
